LPS core biosynthesis in Sandaracinomonas limnophila

Class: Bacterial outer membrane biogenesis. Proteins placed by automatic annotation (unreviewed entries).

Member: lipid IVA 3-deoxy-D-manno-octulosonic acid transferase (EC 2.4.99.12). Genes: EOJ36_03300 (A0A437PXP7)
  lipid IVA (E. coli) + CMP-3-deoxy-beta-D-manno-octulosonate = alpha-Kdo-(2->6)-lipid IVA (E. coli) + CMP + H(+) [RHEA:28066]
